A KEGG organism pathway
Organism: Photobacterium piscicola (Prokaryotes > Bacteria > other Gammaproteobacteria > Photobacterium)
Genes are placed on KEGG's reference pathway by orthology. The organism may not use every step.
Only part of this genome's gene assignments is listed here.

## Reactions
3-Hydroxyanthranilate => Cinnavalininate. 2 3-Hydroxyanthranilate + 4 Oxygen <=> Cinnavalininate + 2 Superoxide + 2 Hydrogen peroxide + 2 H+ (R02670, EC 1.11.1.21). Catalysed by catalase-peroxidase: katG (ACJZU6_17140).
2-Oxoadipate => Glutaryl-CoA. 2-Oxoadipate + CoA + NAD+ <=> Glutaryl-CoA + CO2 + NADH + H+ (R01933, EC 1.2.1.-). Catalysed by dihydrolipoyl dehydrogenase: lpdA (ACJZU6_03665); 2-oxoglutarate dehydrogenase E2 component (dihydrolipoamide succinyltransferase): odhB (ACJZU6_11610).
Crotonoyl-CoA => (S)-3-Hydroxybutanoyl-CoA. (S)-3-Hydroxybutanoyl-CoA <=> Crotonoyl-CoA + H2O (R03026, EC 4.2.1.17). Catalysed by 3-hydroxyacyl-CoA dehydrogenase / enoyl-CoA hydratase / 3-hydroxybutyryl-CoA epimerase: fadJ (ACJZU6_12000); 3-hydroxyacyl-CoA dehydrogenase / enoyl-CoA hydratase / 3-hydroxybutyryl-CoA epimerase / enoyl-CoA isomerase: fadB (ACJZU6_01795).
(S)-3-Hydroxybutanoyl-CoA => Acetoacetyl-CoA. (S)-3-Hydroxybutanoyl-CoA + NAD+ <=> Acetoacetyl-CoA + NADH + H+ (R01975, EC 1.1.1.35). Catalysed by 3-hydroxyacyl-CoA dehydrogenase / enoyl-CoA hydratase / 3-hydroxybutyryl-CoA epimerase: fadJ; 3-hydroxyacyl-CoA dehydrogenase / enoyl-CoA hydratase / 3-hydroxybutyryl-CoA epimerase / enoyl-CoA isomerase: fadB.

This pathway is Tryptophan metabolism - Photobacterium piscicola.
KEGG pathway ppil00380
Class: Metabolism > Amino acid metabolism
